# Enzyme classification > EC_4 lyases

Organism: Brachypodium distachyon
Source: MapMan bin assignment (PLAZA 5.0)

Enzyme classification > EC_4 lyases > EC_4.2 carbon-oxygen lyase (8):
LOC100846807, LOC100846814, LOC100834419, LOC100834645, LOC100840157, Bradi3g02125, LOC100837902, LOC100841005

Enzyme classification > EC_4 lyases > EC_4.3 carbon-nitrogen lyase (25):
LOC100841267, LOC100833848, LOC100824360, LOC100834159, LOC100832366, Bradi1g67393, LOC100832681, LOC100829619, Bradi4g06263, LOC100827815, LOC100826152, Bradi1g59340, Bradi4g40936, LOC100841150, Bradi1g55514, LOC100829317, Bradi4g40371, Bradi1g59053, LOC100842819, LOC100844024, LOC100831386, Bradi4g14156, LOC100842940, LOC100823612, Bradi1g58511

Enzyme classification > EC_4 lyases > EC_4.4 carbon-sulfur lyase (1):
LOC100828755

Identifier: 50.4
Parent bin: Enzyme classification
Child terms with annotated genes: Enzyme classification > EC_4 lyases > EC_4.2 carbon-oxygen lyase (8); Enzyme classification > EC_4 lyases > EC_4.3 carbon-nitrogen lyase (25); Enzyme classification > EC_4 lyases > EC_4.4 carbon-sulfur lyase (1)
